A KEGG organism pathway
Organism: Pacificitalea manganoxidans (Prokaryotes > Bacteria > Alphaproteobacteria > Pacificitalea)
Genes are placed on KEGG's reference pathway by orthology. The organism may not use every step.

Reaction sequence 1 (genes listed for only part of it)
(1) UDP-N-acetyl-alpha-D-glucosamine => UDP-3-O-(3-hydroxytetradecanoyl)-N-acetylglucosamine. (3R)-3-Hydroxytetradecanoyl-[acyl-carrier protein] + UDP-N-acetyl-alpha-D-glucosamine <=> Acyl-carrier protein + UDP-3-O-(3-hydroxytetradecanoyl)-N-acetylglucosamine (R04567, EC 2.3.1.129). Catalysed by UDP-N-acetylglucosamine acyltransferase: CBW24_07645.
(2) UDP-3-O-(3-hydroxytetradecanoyl)-N-acetylglucosamine => UDP-3-O-(3-hydroxytetradecanoyl)-D-glucosamine. UDP-3-O-(3-hydroxytetradecanoyl)-N-acetylglucosamine + H2O <=> UDP-3-O-(3-hydroxytetradecanoyl)-D-glucosamine + Acetate (R04587, EC 3.5.1.108). Catalysed by UDP-3-O-[3-hydroxymyristoyl] N-acetylglucosamine deacetylase: CBW24_12000.
(3) UDP-3-O-(3-hydroxytetradecanoyl)-D-glucosamine => UDP-2,3-bis(3-hydroxytetradecanoyl)glucosamine. UDP-3-O-(3-hydroxytetradecanoyl)-D-glucosamine + (3R)-3-Hydroxytetradecanoyl-[acyl-carrier protein] <=> UDP-2,3-bis(3-hydroxytetradecanoyl)glucosamine + Acyl-carrier protein (R04550, EC 2.3.1.191). Catalysed by UDP-3-O-[3-hydroxymyristoyl] glucosamine N-acyltransferase: CBW24_09815.
(4) UDP-2,3-bis(3-hydroxytetradecanoyl)glucosamine => Lipid X. UDP-2,3-bis(3-hydroxytetradecanoyl)glucosamine + H2O <=> UMP + Lipid X (R04549, EC 3.6.1.54). Catalysed by UDP-2,3-diacylglucosamine hydrolase: CBW24_07650.
(5) UDP-2,3-bis(3-hydroxytetradecanoyl)glucosamine + Lipid X => Lipid A disaccharide. UDP-2,3-bis(3-hydroxytetradecanoyl)glucosamine + Lipid X <=> UDP + Lipid A disaccharide (R04606, EC 2.4.1.182). Catalysed by lipid-A-disaccharide synthase: CBW24_07655.
(6) Lipid A disaccharide => 2,3,2'3'-Tetrakis(3-hydroxytetradecanoyl)-D-glucosaminyl-1,6-beta-D-glucosamine 1,4'-bisphosphate. ATP + Lipid A disaccharide <=> ADP + 2,3,2'3'-Tetrakis(3-hydroxytetradecanoyl)-D-glucosaminyl-1,6-beta-D-glucosamine 1,4'-bisphosphate (R04657, EC 2.7.1.130). Catalysed by tetraacyldisaccharide 4'-kinase: CBW24_01485.
(7) 2,3,2'3'-Tetrakis(3-hydroxytetradecanoyl)-D-glucosaminyl-1,6-beta-D-glucosamine 1,4'-bisphosphate => 3-Deoxy-D-manno-octulosonyl-lipid IV(A). 2,3,2'3'-Tetrakis(3-hydroxytetradecanoyl)-D-glucosaminyl-1,6-beta-D-glucosamine 1,4'-bisphosphate + CMP-3-deoxy-D-manno-octulosonate <=> 3-Deoxy-D-manno-octulosonyl-lipid IV(A) + CMP (R04658, EC 2.4.99.12). Catalysed by 3-deoxy-D-manno-octulosonic-acid transferase: CBW24_01480, CBW24_04035.
(8) 3-Deoxy-D-manno-octulosonyl-lipid IV(A) => KDO2-lipid IVA. 3-Deoxy-D-manno-octulosonyl-lipid IV(A) + CMP-3-deoxy-D-manno-octulosonate <=> KDO2-lipid IVA + CMP (R05074, EC 2.4.99.13). Catalysed by 3-deoxy-D-manno-octulosonic-acid transferase: CBW24_01480, CBW24_04035.
(9) KDO2-lipid IVA => Lauroyl-KDO2-lipid IV(A). Dodecanoyl-[acyl-carrier protein] + KDO2-lipid IVA <=> Lauroyl-KDO2-lipid IV(A) + Acyl-carrier protein (R05146, EC 2.3.1.241). Catalysed by Kdo2-lipid IVA lauroyltransferase/acyltransferase: CBW24_10185.
(10) Lauroyl-KDO2-lipid IV(A) => KDO2-lipid A. Reaction R05075. No gene is listed for this step.

Further reactions
  D-Arabinose 5-phosphate => 3-Deoxy-D-manno-octulosonate 8-phosphate. 3-Deoxy-D-manno-octulosonate 8-phosphate + Orthophosphate <=> Phosphoenolpyruvate + D-Arabinose 5-phosphate + H2O (R03254, EC 2.5.1.55). Catalysed by 2-dehydro-3-deoxyphosphooctonate aldolase (KDO 8-P synthase): CBW24_13370.
  3-Deoxy-D-manno-octulosonate => CMP-3-deoxy-D-manno-octulosonate. CTP + 3-Deoxy-D-manno-octulosonate <=> Diphosphate + CMP-3-deoxy-D-manno-octulosonate (R03351, EC 2.7.7.38). Catalysed by 3-deoxy-manno-octulosonate cytidylyltransferase (CMP-KDO synthetase): CBW24_14855.
  Octadecanoyl-[acyl-carrier protein] + H. pylori KDO2-lipid IVA <=> Stearoyl-KDO2-lipid IVA + Acyl-carrier protein (R12193, EC 2.3.1.-). Catalysed by Kdo2-lipid IVA lauroyltransferase/acyltransferase: CBW24_10185.
  D-Arabinose 5-phosphate <=> D-Ribulose 5-phosphate (R01530, EC 5.3.1.13). Catalysed by arabinose-5-phosphate isomerase: CBW24_14795.
  3-Deoxy-D-manno-octulosonyl-lipid IV(A) + CMP-3-deoxy-D-manno-octulosonate <=> Di[3-deoxy-D-manno-octulosonyl]-lipid IV(A) + CMP (R06285, EC 2.4.99.13). Catalysed by 3-deoxy-D-manno-octulosonic-acid transferase: CBW24_01480, CBW24_04035.

This pathway is Lipopolysaccharide biosynthesis - Pacificitalea manganoxidans.
KEGG pathway cmag00540
Class: Metabolism > Glycan biosynthesis and metabolism

Lipopolysaccharide (LPS) is the major component of the outer membrane of Gram-negative bacteria consisting of three domains: a hydrophobic anchor called lipid A, a non-repeating core oligosaccharide (OS) and a repetitive glycan polymer called O-antigen or O-polysaccharide (O-PS). The enzymes for the biosynthesis of lipid A are well conserved among Gram-negative bacterial species. The core OS connecting lipid A with O-antigen is divided into inner and outer parts. Five core types, K-12 and R1-R4, are identified in Escherichia coli, with the common inner part composed of Kdo (ketodeoxyoctulosonic acid) and Hep (heptose) residues and the outer part made of various sugar residues. O-antigen is the most variable part used for serotyping of pathogenic Escherichia coli, where about 170 types are known. All three domains are involved in toxicity, pathogenicity, antimicrobial resistance and other activities.
